A KEGG organism pathway
Organism: Marinomonas profundi (Prokaryotes > Bacteria > other Gammaproteobacteria > Marinomonas)
Genes are placed on KEGG's reference pathway by orthology. The organism may not use every step.

Genes
* J8N69_01255: AMP-binding protein [K01897; EC 6.2.1.3]
* nudC (J8N69_05190): NAD(+) diphosphatase [K03426; EC 3.6.1.22]
* J8N69_13795: alanine--glyoxylate aminotransferase family protein [K00830; EC 2.6.1.44, 2.6.1.45, 2.6.1.51]
* J8N69_02905: NADP-dependent isocitrate dehydrogenase [K00031; EC 1.1.1.42]
* J8N69_16220: superoxide dismutase [Fe] [K04564; EC 1.15.1.1]
* J8N69_16795: superoxide dismutase [K04564; EC 1.15.1.1]

Name of this pathway: Peroxisome - Marinomonas profundi
KEGG pathway mprf04146
Class: Cellular Processes > Transport and catabolism

Peroxisomes are essential organelles that play a key role in redox signalling and lipid homeostasis. They contribute to many crucial metabolic processes such as fatty acid oxidation, biosynthesis of ether lipids and free radical detoxification. The biogenesis of peroxisomes starts with the early peroxins PEX3, PEX16 and PEX19 and proceeds via several steps. The import of membrane proteins into peroxisomes needs PEX19 for recognition, targeting and insertion via docking at PEX3. Matrix proteins in the cytosol are recognized by peroxisomal targeting signals (PTS) and transported to the docking complex at the peroxisomal membrane. Peroxisomes' deficiencies lead to severe and often fatal inherited peroxisomal disorders (PD). PDs are usually classified in two groups. The first group is disorders of peroxisome biogenesis which include Zellweger syndrome, and the second group is single peroxisomal enzyme deficiencies.
